L-histidine biosynthesis in Corynebacterium stationis

Class: Amino-acid biosynthesis. Proteins placed by automatic annotation (unreviewed entries).

Sub-pathway: L-histidine from 5-phospho-alpha-D-ribose 1-diphosphate
Step 1 of 9: ATP phosphoribosyltransferase (EC 2.4.2.17). Genes: hisG (AYJ05_05200, A0A177IEM6)
  1-(5-phospho-beta-D-ribosyl)-ATP + diphosphate = 5-phospho-alpha-D-ribose 1-diphosphate + ATP [RHEA:18473]
Step 2 of 9: phosphoribosyl-ATP diphosphatase (EC 3.6.1.31). Genes: hisE (AYJ05_05195, A0A177IG81)
  1-(5-phospho-beta-D-ribosyl)-ATP + H2O = 1-(5-phospho-beta-D-ribosyl)-5'-AMP + diphosphate + H(+) [RHEA:22828]
Step 3 of 9: phosphoribosyl-AMP cyclohydrolase (EC 3.5.4.19); phosphoribosyl-ATP diphosphatase (EC 3.6.1.31). Genes: AYJ05_07250 (A0A177I8R5)
  1-(5-phospho-beta-D-ribosyl)-5'-AMP + H2O = 1-(5-phospho-beta-D-ribosyl)-5-[(5-phospho-beta-D-ribosylamino)methylideneamino]imidazole-4-carboxamide [RHEA:20049]
  1-(5-phospho-beta-D-ribosyl)-ATP + H2O = 1-(5-phospho-beta-D-ribosyl)-5'-AMP + diphosphate + H(+) [RHEA:22828]
Step 4 of 9: 1-(5-phosphoribosyl)-5-[(5-phosphoribosylamino)methylideneamino]imidazole-4-carboxamide isomerase (EC 5.3.1.16). Genes: hisA (AYJ05_07235, A0A110A8A7)
  1-(5-phospho-beta-D-ribosyl)-5-[(5-phospho-beta-D-ribosylamino)methylideneamino]imidazole-4-carboxamide = 5-[(5-phospho-1-deoxy-D-ribulos-1-ylimino)methylamino]-1-(5-phospho-beta-D-ribosyl)imidazole-4-carboxamide [RHEA:15469]
Step 5 of 9: imidazole glycerol-phosphate synthase (EC 4.3.2.10). Genes: hisF (AYJ05_07245, A0A177IA94)
  5-[(5-phospho-1-deoxy-D-ribulos-1-ylimino)methylamino]-1-(5-phospho-beta-D-ribosyl)imidazole-4-carboxamide + L-glutamine = D-erythro-1-(imidazol-4-yl)glycerol 3-phosphate + 5-amino-1-(5-phospho-beta-D-ribosyl)imidazole-4-carboxamide + L-glutamate + H(+) [RHEA:24793]
Step 5 of 9: imidazole glycerol-phosphate synthase (EC 4.3.2.10); glutaminase (EC 3.5.1.2). Genes: hisH (AYJ05_07230, A0A177I8A1)
  5-[(5-phospho-1-deoxy-D-ribulos-1-ylimino)methylamino]-1-(5-phospho-beta-D-ribosyl)imidazole-4-carboxamide + L-glutamine = D-erythro-1-(imidazol-4-yl)glycerol 3-phosphate + 5-amino-1-(5-phospho-beta-D-ribosyl)imidazole-4-carboxamide + L-glutamate + H(+) [RHEA:24793]
  L-glutamine + H2O = L-glutamate + NH4(+) [RHEA:15889]
Step 6 of 9: imidazoleglycerol-phosphate dehydratase (EC 4.2.1.19). Genes: hisB (AYJ05_07220, A0A177I9N7)
  D-erythro-1-(imidazol-4-yl)glycerol 3-phosphate = 3-(imidazol-4-yl)-2-oxopropyl phosphate + H2O [RHEA:11040]
Step 7 of 9: histidinol-phosphate transaminase (EC 2.6.1.9). Genes: hisC (AYJ05_07215, A0A177I865), hisC (AYJ05_09640, A0A177IN45)
  L-histidinol phosphate + 2-oxoglutarate = 3-(imidazol-4-yl)-2-oxopropyl phosphate + L-glutamate [RHEA:23744]
Step 8 of 9: histidinol-phosphatase (EC 3.1.3.15); inositol-phosphate phosphatase (EC 3.1.3.25). Genes: AYJ05_01785 (A0A0X8VII0)
  L-histidinol phosphate + H2O = L-histidinol + phosphate [RHEA:14465]
  a myo-inositol phosphate + H2O = myo-inositol + phosphate [RHEA:24056]
Step 9 of 9: histidinol dehydrogenase (EC 1.1.1.23). Genes: hisD (AYJ05_07210, A0A177I869)
  L-histidinol + 2 NAD(+) + H2O = L-histidine + 2 NADH + 3 H(+) [RHEA:20641]
